Organism: Carpinus fangiana
Source: MapMan bin assignment (PLAZA 5.0)

Genes assigned to this bin (4):
Cfa001303, Cfa011721, Cfa009226, Cfa008077

MapMan bin: Protein modification > phosphorylation > protein serine/threonine phosphatase superfamily > PPM/PP2C Mn/Mg-dependent phosphatase families > clade B phosphatase
Identifier: 18.4.25.2.2
Parent bin: Protein modification > phosphorylation > protein serine/threonine phosphatase superfamily > PPM/PP2C Mn/Mg-dependent phosphatase families
